L-ascorbate biosynthesis in Streptomyces yokosukanensis

Class: Cofactor biosynthesis. Proteins placed by automatic annotation (unreviewed entries).

Other members. Genes: AQI95_41275 (A0A101NS46)
